1,4-dihydroxy-2-naphthoate biosynthesis II (plants)

Organism: Zea mays HP301
Source: MaizeGDB_E2P2_HP301 E2P2 pathway table (computationally predicted pathway/genome database)

Steps:
1. chorismate => isochorismate (EC 5.4.4.2; ISOCHORSYN-RXN)
   enzyme: isochorismate synthase, encoded by Zm00027ab315590
2. H+ + isochorismate + 2-oxoglutarate => (1R,2S,5S,6S)-2-succinyl-5-enolpyruvyl-6-hydroxycyclohex-3-ene-1-carboxylate + CO2 (EC 2.2.1.9; 2.5.1.64-RXN)
   enzyme: 2-succinyl-5-enolpyruvyl-6-hydroxy-3-cyclohexene-1-carboxylic-acid synthase, encoded by Zm00027ab250120
3. (1R,2S,5S,6S)-2-succinyl-5-enolpyruvyl-6-hydroxycyclohex-3-ene-1-carboxylate => (1R,6R)-6-hydroxy-2-succinylcyclohexa-2,4-diene-1-carboxylate + pyruvate (EC 4.2.99.20; RXN-9310)
   enzyme: 2-succinyl-6-hydroxy-2,4-cyclohexadiene-1-carboxylate synthase, encoded by Zm00027ab147200, Zm00027ab250120
4. (1R,6R)-6-hydroxy-2-succinylcyclohexa-2,4-diene-1-carboxylate => 2-succinylbenzoate + H2O (EC 4.2.1.113; O-SUCCINYLBENZOATE-COA-SYN-RXN)
   enzyme: o-succinylbenzoate synthase, encoded by Zm00027ab250120
5. ATP + 2-succinylbenzoate + coenzyme A => 4-(2'-carboxyphenyl)-4-oxobutyryl-CoA + ADP + phosphate (EC 6.2.1.26; RXN-7614)
   enzyme: o-succinylbenzoate--CoA ligase, encoded by Zm00027ab266560
6. H+ + 4-(2'-carboxyphenyl)-4-oxobutyryl-CoA => 1,4-dihydroxy-2-naphthoyl-CoA + H2O (EC 4.1.3.36; NAPHTHOATE-SYN-RXN)
   enzyme: 1,4-dihydroxy-2-naphthoyl-CoA synthase, encoded by Zm00027ab159790, Zm00027ab243830, Zm00027ab326260
7. 1,4-dihydroxy-2-naphthoyl-CoA + H2O => H+ + 1,4-dihydroxy-2-naphthoate + coenzyme A (EC 3.1.2.28; RXN-9311)
   enzyme: 1,4-dihydroxy-2-naphthoyl-CoA hydrolase, encoded by Zm00027ab033800, Zm00027ab221020, Zm00027ab250120, Zm00027ab311360, Zm00027ab424140, Zm00027ab424170

Genes (12): Zm00027ab315590, Zm00027ab250120, Zm00027ab147200, Zm00027ab266560, Zm00027ab159790, Zm00027ab243830, Zm00027ab326260, Zm00027ab033800, Zm00027ab221020, Zm00027ab311360, Zm00027ab424140, Zm00027ab424170

Identifier: PWY-5791
Synonyms: DHNA biosynthesis
Pathway class: 1,4-Dihydroxy-2-Naphthoate Biosynthesis
Linked pathways: chorismate -> chorismate biosynthesis I

Summary (from the reference record of this pathway):
1,4-dihydroxy-2-naphthoate is a branch point metabolite leading to the biosynthesis of menaquinone (vitamin K2, in bacteria), phylloquinone (vitamin K1 in plants), and many plant pigments, including some two-ring naphthoquinones (such as lawsone and juglone) and the three-ring anthraquinones (such as alizarin and munjistin). These pigments are mostly found in Rubiaceae, where at least some of them are phytoalexins involved in plant defense. Many of these pigments were used as dyes since the early human history. The benzenoid ring (or A ring) of 1,4-dihydroxy-2-naphthoate is derived from chorismate, derived via the shikimate pathway. The quinone ring (or B ring) is formed by addition of 2-oxoglutarate. In plant cell cultures protein synthesis and enzyme activities of isochorismate synthase, O-succinylbenzoate synthase, and O-succinylbenzoate-CoA ligase were found coincide with quinone production. Note that the plant pathway and the bacterial pathway differ at the step of O-succinylbenzoate-CoA ligase. The plant enzyme, shown here, hydrolyzes ATP to ADP and phosphate. The bacterial enzymes, such as o-succinylbenzoate—CoA ligase from Escherichia coli, hydrolyze ATP to AMP and pyrophosphate.
